Glutathione biosynthesis

Organism: Capsicum annuum
Source: Plant Reactome R-CAN-1119483

Inferred computationally, by protein orthology, from the curated rice pathway; names of forms and residue numbers follow that pathway's proteins.

Part of: Cofactor biosyntheses

Steps:

(1) glutathione synthetase
Reaction: gGluCys + ATP + Gly -> GSH + Pi + ADP
Location: cytosol
Catalyst: T459_22335, glutathione synthase activity (EC 6.3.2.3)
Where:
  gGluCys = L-gamma-glutamyl-L-cysteinate(1-)
  Gly = glycine zwitterion
  GSH = glutathionate(1-)

Participating genes (1): T459_22335